A KEGG organism pathway
Organism: Halobaculum rubrum (Prokaryotes > Archaea > Methanobacteriota > Halobaculum)
Projected from a reference pathway through KEGG orthologs, so not all of it need apply to this organism.

Reaction sequence 1:
Step 1: Lycopene => Dihydroisopentenyldehydrorhodopin. Dimethylallyl diphosphate + Lycopene + H2O <=> Dihydroisopentenyldehydrorhodopin + Diphosphate (R12285, EC 2.5.1.150). Catalysed by lycopene elongase/hydratase (dihydrobisanhydrobacterioruberin-forming): K6T25_02465.
Step 2: Dihydroisopentenyldehydrorhodopin => Isopentenyldehydrorhodopin. Dihydroisopentenyldehydrorhodopin + Acceptor <=> Isopentenyldehydrorhodopin + Reduced acceptor (R12708, EC 1.3.99.37). Catalysed by 1-hydroxy-2-isopentenylcarotenoid 3,4-desaturase: crtI (K6T25_12720), crtI (K6T25_02470).
Step 3: Isopentenyldehydrorhodopin => Dihydrobisanhydrobacterioruberin. Dimethylallyl diphosphate + Isopentenyldehydrorhodopin + H2O <=> Dihydrobisanhydrobacterioruberin + Diphosphate (R12286, EC 2.5.1.150). Catalysed by lycopene elongase/hydratase (dihydrobisanhydrobacterioruberin-forming): K6T25_02465.
Step 4: Dihydrobisanhydrobacterioruberin => Bisanhydrobacterioruberin. Dihydrobisanhydrobacterioruberin + Acceptor <=> Bisanhydrobacterioruberin + Reduced acceptor (R12709, EC 1.3.99.37). Catalysed by 1-hydroxy-2-isopentenylcarotenoid 3,4-desaturase: crtI.
Step 5: Bisanhydrobacterioruberin => Monoanhydrobacterioruberin. Monoanhydrobacterioruberin <=> Bisanhydrobacterioruberin + H2O (R12712, EC 4.2.1.161). Catalysed by bisanhydrobacterioruberin hydratase: K6T25_02460.
Step 6: Monoanhydrobacterioruberin => Bacterioruberin. Bacterioruberin <=> Monoanhydrobacterioruberin + H2O (R12711, EC 4.2.1.161). Catalysed by bisanhydrobacterioruberin hydratase: K6T25_02460.

Reaction sequence 2 (genes listed for only part of it):
Step 1: Lycopene <=> gamma-Carotene (R05341, EC 5.5.1.19). Catalysed by lycopene beta-cyclase: K6T25_06250, K6T25_11975.
Step 2: gamma-Carotene <=> beta-Carotene (R03824, EC 5.5.1.19). Catalysed by lycopene beta-cyclase: K6T25_06250, K6T25_11975.
Step 3: beta-Carotene => beta-Cryptoxanthin. Reaction R07558. No gene is listed for this step.
Step 4: beta-Cryptoxanthin => Zeaxanthin. Reaction R07559. No gene is listed for this step.

Further reactions:
* Geranylgeranyl diphosphate => Prephytoene diphosphate. 2 Geranylgeranyl diphosphate <=> Diphosphate + Prephytoene diphosphate (R02065, EC 2.5.1.32). Catalysed by 15-cis-phytoene synthase: K6T25_12750, K6T25_02455.
* Prephytoene diphosphate => 15-cis-Phytoene. Prephytoene diphosphate <=> Diphosphate + 15-cis-Phytoene (R04218, EC 2.5.1.32). Catalysed by 15-cis-phytoene synthase: K6T25_12750, K6T25_02455.
* Prephytoene diphosphate => 15-cis-Phytoene. Prephytoene diphosphate <=> all-trans-Phytoene + Diphosphate (R07270, EC 2.5.1.32). Catalysed by 15-cis-phytoene synthase: K6T25_12750, K6T25_02455.

This pathway is Carotenoid biosynthesis - Halobaculum rubrum.
KEGG pathway hrm00906
Class: Metabolism > Metabolism of terpenoids and polyketides

Modules complete in this genome:
* Bacterioruberin biosynthesis, archaea, lycopene => bacterioruberin (M01041)
